One subsystem of EMBL GEMs Lactobacillus harbinensis DSM 16991, a genome-scale metabolic model of Lactobacillus harbinensis DSM 16991: 77 reactions and 65 genes.
The model file names no subsystems; reactions are grouped by the subsystem or pathway that their identifiers have in BiGG, VMH, KEGG or MetaCyc, so a group may be only a fragment of its pathway.

1. 2-dehydro-D-gluconate reductase (NADH)
   H+ + NADH + 2-Dehydro-D-gluconate => D-Gluconate + NAD+  (cytosol)
   Genes: WP_027829531.1

2. 5-dehydro-D-gluconate reductase, EC 1.1.1.69
   5-Dehydro-D-gluconate + H+ + NADPH <=> D-Gluconate + NADP+  (cytosol)
   Genes: WP_027828579.1

3. Gluconokinase, EC 2.7.1.12
   ATP + D-Gluconate => 6-Phospho-D-gluconate + ADP + H+  (cytosol)
   Genes: WP_027829287.1

4. 2-dehydro-D-gluconate reductase (NADPH), EC 1.1.1.215
   H+ + NADPH + 2-Dehydro-D-gluconate => D-Gluconate + NADP+  (cytosol)
   Genes: WP_027829531.1

5. Arabinose-5-phosphate isomerase, EC 5.3.1.13
   D-Ribulose 5-phosphate <=> D-Arabinose 5-phosphate  (cytosol)
   Genes: WP_027828898.1

6. Arbutin 6-phosphate glucohydrolase, EC 3.2.1.86
   Arbutin 6-phosphate + H2O => D-Glucose 6-phosphate + Hydroquinone  (cytosol)
   Genes: WP_027828129.1 or WP_027828747.1 or FMM01_RS00295 or WP_027829670.1

7. Phosphoglucomutase, EC 5.4.2.5
   D-Glucose 1-phosphate <=> D-Glucose 6-phosphate  (cytosol)
   Genes: WP_035439718.1 or WP_051225036.1

8. Alpha,alpha-trehalose-phosphate synthase (UDP-forming), EC 2.4.1.15
   D-Glucose 6-phosphate + UDPglucose => H+ + Alpha,alpha'-Trehalose 6-phosphate + UDP  (cytosol)

9. Trehalose-6-phosphate hydrolase, EC 3.2.1.93
   H2O + Alpha,alpha'-Trehalose 6-phosphate => D-Glucose 6-phosphate + D-Glucose  (cytosol)
   Genes: WP_027828897.1 or WP_027828991.1 or FMM01_RS08155

10. N-acetylmuramate 6-phosphate hydrolase, EC 4.2.1.126
   N-acetylmuramate 6-phosphate + H2O => N-Acetyl-D-glucosamine 6-phosphate + D-Lactate  (cytosol)
   Genes: WP_027828580.1

11. N-acetylglucosamine-6-phosphate deacetylase, EC 3.5.1.25
   N-Acetyl-D-glucosamine 6-phosphate + H2O => Acetate + D-Glucosamine 6-phosphate  (cytosol)
   Genes: WP_027829100.1

12. Glucosamine-6-phosphate deaminase, EC 3.5.99.6
   D-Glucosamine 6-phosphate + H2O => D-Fructose 6-phosphate + Ammonium  (cytosol)
   Genes: nagB

13. D-fructose 6-phosphate phosphatase
   D-Fructose 6-phosphate + H2O => D-Fructose + Phosphate  (cytosol)
   Genes: WP_027828077.1

14. Hexokinase (D-fructose:ATP), EC 2.7.1.4
   ATP + D-Fructose => ADP + D-Fructose 6-phosphate + H+  (cytosol)
   Genes: FMM01_RS02370

15. Mannose-6-phosphate isomerase, EC 5.3.1.8
   D-Mannose 6-phosphate <=> D-Fructose 6-phosphate  (cytosol)
   Genes: manA

16. N-acetylmannosamine 6-phosphate epimerase, EC 5.1.3.9
   N-Acetyl-D-mannosamine 6-phosphate <=> N-Acetyl-D-glucosamine 6-phosphate  (cytosol)
   Genes: WP_027828237.1

17. Adenosine hydrolase, EC 3.2.2.8
   Adenosine + H2O => Adenine + D-Ribose  (cytosol)
   Genes: WP_027828144.1

18. Ribokinase, EC 2.7.1.15
   ATP + D-Ribose => ADP + H+ + Alpha-D-Ribose 5-phosphate  (cytosol)
   Genes: WP_027827771.1

19. Phosphopentomutase, EC 5.4.2, 5.4.2.2, 5.4.2.7
   Alpha-D-Ribose 1-phosphate <=> Alpha-D-Ribose 5-phosphate  (cytosol)
   Genes: WP_027829271.1

20. Ribose 5-phosphate phosphatase
   H2O + Alpha-D-Ribose 5-phosphate => Phosphate + D-Ribose  (cytosol)
   Genes: WP_027828077.1

21. Altronate hydrolase, EC 4.2.1.7
   D-Altronate => 2-Dehydro-3-deoxy-D-gluconate + H2O  (cytosol)

22. 2-dehydro-3-deoxygluconokinase, EC 2.7.1.45
   2-Dehydro-3-deoxy-D-gluconate + ATP => 2-Dehydro-3-deoxy-D-gluconate 6-phosphate + ADP + H+  (cytosol)
   Genes: FMM01_RS09935

23. N-acetyl-D-mannosamine kinase, EC 2.7.1.60
   N-Acetyl-D-mannosamine + ATP => N-Acetyl-D-mannosamine 6-phosphate + ADP + H+  (cytosol)
   Genes: hprK or WP_027827853.1

24. L-fucose isomerase, EC 5.3.1.3
   D Arabinose <=> D-Ribulose  (cytosol)
   Genes: WP_027829472.1 or WP_051225417.1

25. L-arabinose isomerase, EC 5.3.1.4
   L-Arabinose <=> L-Ribulose  (cytosol)
   Genes: WP_027827647.1

26. L-ribulokinase (L-ribulose), EC 2.7.1.16
   ATP + L-Ribulose => ADP + H+ + L-Ribulose 5-phosphate  (cytosol)
   Genes: WP_027827648.1

27. L-ribulose-phosphate 4-epimerase, EC 5.1.3.4
   L-Ribulose 5-phosphate <=> D-Xylulose 5-phosphate  (cytosol)
   Genes: WP_027828138.1

28. 6-phospho-beta-glucosidase
   H2O + 6pgg c => D-Glucose 6-phosphate + D-Glucose  (cytosol)
   Genes: FMM01_RS00295 or WP_027829670.1

29. Cytidine hydrolase, EC 3.2.2.8
   Cytidine + H2O => Cytosine + D-Ribose  (cytosol)
   Genes: WP_027828144.1

30. 2,4-dihydroxyhept-2-ene-1,7-dioic acid aldolase, EC 4.1.2.52
   2,4-Dihydroxyhept-2-enedioate => Pyruvate + Succinic semialdehyde  (cytosol)

31. Deoxyribokinase, EC 2.7.1.15
   ATP + Deoxyribose => 2-Deoxy-D-ribose 5-phosphate + ADP + H+  (cytosol)
   Genes: WP_027827771.1

32. Deoxyribose-phosphate aldolase, EC 4.1.2.4
   2-Deoxy-D-ribose 5-phosphate => Acetaldehyde + Glyceraldehyde 3-phosphate  (cytosol)
   Genes: WP_027829270.1

33. Tagatose-bisphosphate aldolase, EC 4.1.2.40
   D-Tagatose 1,6-biphosphate <=> Dihydroxyacetone phosphate + Glyceraldehyde 3-phosphate  (cytosol)
   Genes: FMM01_RS09790

34. L-fuculose 1-phosphate aldolase, EC 4.1.2.17
   L-Fuculose 1-phosphate <=> Dihydroxyacetone phosphate + L-Lactaldehyde  (cytosol)

35. Glycerol-3-phosphate dehydrogenase (NADP), EC 1.1.1.94
   Glycerol 3-phosphate + NADP+ <=> Dihydroxyacetone phosphate + H+ + NADPH  (cytosol)
   Genes: FMM01_RS01490

36. Lactaldehyde dehydrogenase, EC 1.2.1.22
   H2O + L-Lactaldehyde + NAD+ => 2 H+ + L-Lactate + NADH  (cytosol)

37. Phosphopentomutase 2 (deoxyribose), EC 5.4.2.7
   2-Deoxy-D-ribose 1-phosphate <=> 2-Deoxy-D-ribose 5-phosphate  (cytosol)
   Genes: WP_027829271.1

38. L-fucose isomerase, EC 5.3.1.3
   L-Fucose <=> L-fuculose  (cytosol)
   Genes: WP_027829472.1

39. L-fuculokinase, EC 2.7.1.51
   ATP + L-fuculose => ADP + L-Fuculose 1-phosphate + H+  (cytosol)

40. Beta-fructofuranosidase, EC 3.2.1.26
   H2O + Sucrose 6-phosphate => D-Fructose + D-Glucose 6-phosphate  (cytosol)
   Genes: WP_027828867.1 or WP_035439972.1

41. Fructose-1-phosphate kinase, EC 2.7.1.56
   ATP + D-Fructose 1-phosphate => ADP + D-Fructose 1,6-bisphosphate + H+  (cytosol)
   Genes: pfkB

42. A-galactosidase (melibiose), EC 3.2.1.22
   H2O + Melibiose => D-Galactose + D-Glucose  (cytosol)
   Genes: WP_027829277.1 or WP_051225490.1 or WP_081674725.1

43. Galactokinase, EC 2.7.1.6
   ATP + D-Galactose <=> ADP + Alpha-D-Galactose 1-phosphate + H+  (cytosol)
   Genes: WP_027827740.1

44. Galactitol-1-phosphate dehydrogenase, EC 1.1.1.251, 1.1.1.
   Galactitol 1-phosphate + NAD+ <=> H+ + NADH + D-Tagatose 6-phosphate  (cytosol)

45. Phosphofructokinase, EC 2.7.1.56
   ATP + D-Tagatose 6-phosphate => ADP + H+ + D-Tagatose 1,6-biphosphate  (cytosol)
   Genes: pfkA

46. Glycolate oxidase
   2-Demethylmenaquinone 8 + Glycolate => 2-Demethylmenaquinol 8 + Glyoxylate  (cytosol)

47. Glucuronate isomerase (D-glucuronate), EC 5.3.1.12
   D-Glucuronate <=> D-Fructuronate  (cytosol)
   Genes: uxaC

48. Mannonate oxidoreductase, EC 1.1.1.57
   D-Mannonate + NAD+ <=> D-Fructuronate + H+ + NADH  (cytosol)
   Genes: WP_027829142.1

49. Glucuronate isomerase (D-galacturonate), EC 5.3.1.12
   D-Galacturonate <=> D-Tagaturonate  (cytosol)
   Genes: uxaC

50. Tagaturonate reductase, EC 1.1.1.58
   D-Altronate + NAD+ <=> H+ + NADH + D-Tagaturonate  (cytosol)

51. 3-hydroxyadipyl-CoA dehydrogenase (NAD+), EC 1.1.1.35
   (3S)-3-Hydroxyadipyl-CoA + NAD+ <=> H+ + NADH + 3-Oxoadipyl-CoA  (cytosol)

52. Hydroxypyruvate reductase (NADH), EC 1.1.1.81
   H+ + Hydroxypyruvate + NADH => (R)-Glycerate + NAD+  (cytosol)
   Genes: WP_027828360.1 or WP_027829484.1 or WP_027829531.1

53. Hydroxypyruvate reductase (NADPH), EC 1.1.1.81
   H+ + Hydroxypyruvate + NADPH => (R)-Glycerate + NADP+  (cytosol)
   Genes: WP_027829531.1

54. Ketoinositol reductase
   Myo-Inositol + NADP+ <=> H+ + NADPH + 2-Inosose  (cytosol)
   Genes: WP_027828905.1

55. B-galactosidase, EC 3.2.1.23
   H2O + Lactose => D-Galactose + D-Glucose  (cytosol)
   Genes: WP_027827665.1 or WP_027827891.1 or WP_027829046.1 or WP_027829088.1 or WP_035441242.1

56. B-galactosidase, EC 3.2.1.23
   H2O + Lactose => D-Galactose + D-Glucose  (periplasm)
   Genes: WP_027829088.1

57. Maltodextrin glucosidase (maltoheptaose), EC 3.2.1.20
   H2O + Maltoheptaose => D-Glucose + Maltohexaose  (cytosol)
   Genes: FMM01_RS08155 or WP_051225490.1 or WP_081674725.1

58. Maltodextrin glucosidase (maltohexaose), EC 3.2.1.20
   H2O + Maltohexaose => D-Glucose + Maltopentaose  (cytosol)
   Genes: FMM01_RS08155 or WP_051225490.1 or WP_081674725.1

59. Maltodextrin glucosidase (maltopentaose), EC 3.2.1.74
   H2O + Maltopentaose => D-Glucose + Maltotetraose  (cytosol)
   Genes: FMM01_RS08155 or WP_051225490.1 or WP_081674725.1

60. Maltodextrin glucosidase (maltotetraose)
   H2O + Maltotetraose => D-Glucose + Maltotriose  (cytosol)
   Genes: WP_027828213.1 or FMM01_RS08155 or WP_051225490.1 or WP_081674725.1

61. Maltodextrin glucosidase (maltotriose), EC 3.2.1.20
   H2O + Maltotriose => D-Glucose + Maltose  (cytosol)
   Genes: WP_027828213.1 or FMM01_RS08155 or WP_051225490.1 or WP_081674725.1

62. Methylmalonyl-CoA mutase, EC 5.4.99.2
   Succinyl-CoA => (R)-Methylmalonyl-CoA  (cytosol)
   Genes: WP_081674840.1

63. Methylmalonyl-CoA epimerase, EC 5.1.99.1
   (R)-Methylmalonyl-CoA <=> (S)-Methylmalonyl-CoA  (cytosol)

64. D-mannonate hydrolyase, EC 4.2.1.8
   D-Mannonate => 2-Dehydro-3-deoxy-D-gluconate + H2O  (cytosol)
   Genes: WP_027829141.1

65. 2-Oxobutanoate formate lyase, EC 2.3.1.54
   2-Oxobutanoate + CoA => Formate + Propanoyl-CoA  (cytosol)
   Genes: pflB and WP_051225057.1

66. Phosphate acetyltransferase, EC 2.3.1.8
   Phosphate + Propanoyl-CoA => CoA + Propanoyl phosphate  (cytosol)
   Genes: pta

67. Propionate kinase, EC 2.7.2.15
   ADP + Propanoyl phosphate <=> ATP + Propionate (n-C3:0)  (cytosol)
   Genes: WP_027828198.1 or FMM01_RS08535

68. Acetate-CoA ligase (ADP-forming), EC 6.2.1.13
   ATP + CoA + Propionate (n-C3:0) => ADP + Phosphate + Propanoyl-CoA  (cytosol)

69. Phosphomannomutase, EC 5.4.2.8
   D-Mannose 1-phosphate <=> D-Mannose 6-phosphate  (cytosol)
   Genes: WP_027827517.1

70. Mannose 6-phosphate phosphatase
   H2O + D-Mannose 6-phosphate => D-Mannose + Phosphate  (cytosol)
   Genes: WP_027828077.1

71. Hexokinase (D-mannose:ATP), EC 2.7.1.7
   ATP + D-Mannose => ADP + H+ + D-Mannose 6-phosphate  (cytosol)

72. Sucrose hydrolyzing enzyme, EC 3.2.1.48
   H2O + Sucrose => D-Fructose + D-Glucose  (cytosol)
   Genes: WP_027828867.1 or FMM01_RS08155 or WP_035439972.1

73. UDPglucose 4-epimerase, EC 5.1.3.2
   UDPglucose <=> UDPgalactose  (cytosol)
   Genes: WP_027827739.1

74. Uridine hydrolase, EC 3.2.2.3
   H2O + Uridine => D-Ribose + Uracil  (cytosol)
   Genes: WP_027828144.1

75. Glycerol-3-phosphatase, EC 3.1.3.21
   Glycerol 3-phosphate + H2O => Glycerol + Phosphate  (cytosol)
   Genes: WP_027828077.1

76. Glycerol dehydrogenase, EC 1.1.1.6
   Glycerol + NAD+ => Dihydroxyacetone + H+ + NADH  (cytosol)
   Genes: WP_027827781.1

77. Glycerol kinase, EC 2.7.1.30
   ATP + Glycerol => ADP + Glycerol 3-phosphate + H+  (cytosol)
   Genes: glpK or WP_081674624.1

Genes: WP_027829531.1, WP_027828579.1, WP_027828898.1, WP_027828129.1, WP_027828747.1, FMM01_RS00295, WP_027829670.1, WP_027828580.1, WP_027828144.1, WP_027829100.1, WP_027828237.1, hprK, WP_027827853.1, WP_027829472.1, WP_051225417.1, WP_027827647.1, FMM01_RS09935, WP_027827771.1, WP_027829270.1, WP_027828077.1, WP_027828867.1, WP_035439972.1, pfkB, FMM01_RS01490, nagB, WP_027827740.1, WP_027829277.1, WP_051225490.1, WP_081674725.1, WP_027827781.1, glpK, WP_081674624.1, WP_027829287.1, uxaC, FMM01_RS02370, WP_027828360.1, WP_027829484.1, WP_027828905.1, WP_027827665.1, WP_027827891.1, WP_027829046.1, WP_027829088.1, WP_035441242.1, manA, WP_027829142.1, WP_027828213.1, FMM01_RS08155, WP_081674840.1, WP_027829141.1, pflB, WP_051225057.1, pfkA, WP_035439718.1, WP_051225036.1, WP_027827517.1, WP_027828198.1, FMM01_RS08535, WP_027829271.1, pta, WP_027827648.1, WP_027828138.1, FMM01_RS09790, WP_027828897.1, WP_027828991.1, WP_027827739.1

Subsystem: Alternate Carbon Metabolism